PJA2: predicted functional interactions
Reactome functional interaction network. Organism: Homo sapiens.

- PJA2 has a predicted functional interaction (classifier score) with APC (0.89).